MapMan bin: Multi-process regulation > Programmed Cell Death (PCD) system
Species: Trochodendron aralioides
Database: MapMan bin assignment (PLAZA 5.0)
Identifier: 27.2
Parent bin: Multi-process regulation
Child terms with annotated genes: Multi-process regulation > Programmed Cell Death (PCD) system > PCD regulatory protein (LSD/LOL) (8); Multi-process regulation > Programmed Cell Death (PCD) system > PCD regulatory factor (ILP) (3); Multi-process regulation > Programmed Cell Death (PCD) system > PCD regulatory protein (CAD1) (4); Multi-process regulation > Programmed Cell Death (PCD) system > PCD regulatory protein (NSL1) (1); Multi-process regulation > Programmed Cell Death (PCD) system > LSD-interacting PCD regulatory protein (GILP) (3); Multi-process regulation > Programmed Cell Death (PCD) system > PCD suppressor (BI-1) (4); Multi-process regulation > Programmed Cell Death (PCD) system > vacuole-mediated cell death (14); Multi-process regulation > Programmed Cell Death (PCD) system > PCD suppressor (BON) (5); Multi-process regulation > Programmed Cell Death (PCD) system > BON-interacting PCD co-suppressor (BAP) (1); Multi-process regulation > Programmed Cell Death (PCD) system > PCD suppressor protein kinase (ADI3) (3); Multi-process regulation > Programmed Cell Death (PCD) system > PCD regulatory factor (PDCD5) (3); Multi-process regulation > Programmed Cell Death (PCD) system > CPR5-CKI signalling pathway (6)

Multi-process regulation > Programmed Cell Death (PCD) system > PCD regulatory protein (LSD/LOL) (8):
TAR627G0773, TAR636G2841, TAR375G0648, TAR636G3282, TAR629G1185, TAR627G0113, TAR626G1147, TAR075G0006

Multi-process regulation > Programmed Cell Death (PCD) system > PCD regulatory factor (ILP) (3):
TAR627G0134, TAR629G1494, TAR622G0712

Multi-process regulation > Programmed Cell Death (PCD) system > PCD regulatory protein (CAD1) (4):
TAR624G0366 TAR626G0801 TAR633G2555 TAR636G2016

Multi-process regulation > Programmed Cell Death (PCD) system > PCD regulatory protein (NSL1) (1):
TAR626G0680

Multi-process regulation > Programmed Cell Death (PCD) system > LSD-interacting PCD regulatory protein (GILP) (3):
- TAR371G0765
- TAR629G0377
- TAR622G0886

Multi-process regulation > Programmed Cell Death (PCD) system > PCD suppressor (BI-1) (4):
TAR629G3463 TAR374G0594 TAR004G0001 TAR375G0233

Multi-process regulation > Programmed Cell Death (PCD) system > vacuole-mediated cell death (14):
TAR497G0001 TAR626G0305 TAR374G1708 TAR383G0015 TAR625G0924 TAR629G3110 TAR623G1069 TAR625G0157 TAR636G0239 TAR624G0276 TAR381G1282 TAR625G0200 TAR625G1029 TAR624G0092

Multi-process regulation > Programmed Cell Death (PCD) system > PCD suppressor (BON) (5):
TAR629G0068, TAR371G1267, TAR633G1584, TAR362G0779, TAR362G1224

Multi-process regulation > Programmed Cell Death (PCD) system > BON-interacting PCD co-suppressor (BAP) (1):
TAR375G0097

Multi-process regulation > Programmed Cell Death (PCD) system > PCD suppressor protein kinase (ADI3) (3):
TAR374G1394, TAR629G0783, TAR636G0141

Multi-process regulation > Programmed Cell Death (PCD) system > PCD regulatory factor (PDCD5) (3):
- TAR626G1892
- TAR627G1065
- TAR636G3446

Multi-process regulation > Programmed Cell Death (PCD) system > CPR5-CKI signalling pathway (6):
TAR376G0315 TAR623G1332 TAR625G0980 TAR369G0323 TAR636G3524 TAR633G0523
